Organism: Paraburkholderia graminis C4D1M. Proteins placed by automatic annotation (unreviewed entries).

Sub-pathway: L-homocysteine from S-adenosyl-L-homocysteine
Step 1 of 1: adenosylhomocysteinase (EC 3.13.2.1). Genes: ahcY (BgramDRAFT_5981, B1G9E4)
  S-adenosyl-L-homocysteine + H2O = L-homocysteine + adenosine [RHEA:21708]

Pathway: L-homocysteine biosynthesis (amino-acid biosynthesis) in Paraburkholderia graminis C4D1M.
